One subsystem of AGORA2 Anaerostipes hadrus ERR1022422, a genome-scale metabolic model of Anaerostipes hadrus ERR1022422, version 2.01: 23 reactions and 20 genes.

- 2 ATP + L-glutamine + Water + Bicarbonate -> 2 ADP + Carbamoyl phosphate + L-glutamate + 2 proton + hydrogenphosphate in the cytosol. Carbamoyl-Phosphate Synthase (Glutamine-Hydrolysing) (EC 6.3.5.5), encoded by ERR1022422.contigs.RAST.CDS.1693 and (ERR1022422.contigs.RAST.CDS.2850 or ERR1022422.contigs.RAST.CDS.1692).
- L-aspartate + Carbamoyl phosphate -> N-Carbamoyl-L-aspartate + proton + hydrogenphosphate in the cytosol. aspartate carbamoyltransferase (EC 2.1.3.2), encoded by ERR1022422.contigs.RAST.CDS.315 or ERR1022422.contigs.RAST.CDS.316.
- (S)-dihydroorotate + Water <-> N-Carbamoyl-L-aspartate + proton in the cytosol. Dihydroorotase (EC 3.5.2.3), encoded by ERR1022422.contigs.RAST.CDS.32.
- ATP + L-glutamine + Water + UTP -> ADP + CTP + L-glutamate + 2 proton + hydrogenphosphate in the cytosol. CTP Synthase (Glutamine) (EC 6.3.4.2), encoded by ERR1022422.contigs.RAST.CDS.2527.
- (S)-dihydroorotate + Ubiquinone-8 -> Orotate + Ubiquinol-8 in the cytosol. dihydoorotic acid dehydrogenase (quinone8) (EC 1.3.5.2), encoded by (ERR1022422.contigs.RAST.CDS.789 or ERR1022422.contigs.RAST.CDS.2120) and ERR1022422.contigs.RAST.CDS.790.
- Orotate + 5-Phospho-alpha-D-ribose 1-diphosphate -> Orotidine 5-phosphate + Diphosphate in the cytosol. Orotidine-5-phosphate pyrophosphate phosphoribosyltransferase (EC 2.4.2.10), encoded by ERR1022422.contigs.RAST.CDS.792.
- proton + Orotidine 5-phosphate -> Carbon dioxide + UMP in the cytosol. Orotidine-5-Phosphate Decarboxylase (EC 4.1.1.23), encoded by ERR1022422.contigs.RAST.CDS.788.
- (S)-dihydroorotate + Menaquinone 8 -> Menaquinol 8 + Orotate in the cytosol. dihydroorotic acid (menaquinone-8) (EC 1.3.5.2), encoded by ERR1022422.contigs.RAST.CDS.790 and (ERR1022422.contigs.RAST.CDS.789 or ERR1022422.contigs.RAST.CDS.2120).
- ATP + Uridine -> ADP + proton + UMP in the cytosol. Uridine Kinase (ATP:Uridine) (EC 2.7.1.213, 2.7.1.48), encoded by ERR1022422.contigs.RAST.CDS.2223 or ERR1022422.contigs.RAST.CDS.3346.
- Cytidine + dCTP -> CMP + dCDP + proton in the cytosol. cytidine kinase (dCTP:Cytidine) (EC 2.7.1.48), encoded by ERR1022422.contigs.RAST.CDS.2223.
- Cytidine + dUTP -> CMP + dUDP + proton in the cytosol. cytidine kinase (dUTP:Cytidine) (EC 2.7.1.48), encoded by ERR1022422.contigs.RAST.CDS.2223.
- Cytidine + dATP -> CMP + dADP + proton in the cytosol. cytidine kinase (dATP:Cytidine) (EC 2.7.1.48), encoded by ERR1022422.contigs.RAST.CDS.2223.
- Cytidine + dGTP -> CMP + dGDP + proton in the cytosol. cytidine kinase (dGTP:Cytidine) (EC 2.7.1.48), encoded by ERR1022422.contigs.RAST.CDS.2223.
- Cytidine + dTTP -> CMP + dTDP + proton in the cytosol. cytidine kinase (dTTP:Cytidine) (EC 2.7.1.48), encoded by ERR1022422.contigs.RAST.CDS.2223.
- GTP + Uridine -> GDP + proton + UMP in the cytosol. uridine kinase (GTP:Uridine) (EC 2.7.1.48), encoded by ERR1022422.contigs.RAST.CDS.2223 or ERR1022422.contigs.RAST.CDS.3346.
- ITP(3-) + Uridine -> proton + IDP(3-) + UMP in the cytosol. uridine kinase (ITP:Uridine) (EC 2.7.1.48), encoded by ERR1022422.contigs.RAST.CDS.2223 or ERR1022422.contigs.RAST.CDS.3346.
- Uridine + UTP -> proton + UDP + UMP in the cytosol. uridine kinase (UTP:Uridine) (EC 2.7.1.48), encoded by ERR1022422.contigs.RAST.CDS.2223.
- dCTP + Uridine -> dCDP + proton + UMP in the cytosol. uridine kinase (dCTP:Uridine) (EC 2.7.1.48), encoded by ERR1022422.contigs.RAST.CDS.2223.
- dUTP + Uridine -> dUDP + proton + UMP in the cytosol. uridine kinase (dUTP:Uridine) (EC 2.7.1.48), encoded by ERR1022422.contigs.RAST.CDS.2223.
- dATP + Uridine -> dADP + proton + UMP in the cytosol. uridine kinase (dATP:Uridine) (EC 2.7.1.48), encoded by ERR1022422.contigs.RAST.CDS.2223.
- dGTP + Uridine -> dGDP + proton + UMP in the cytosol. uridine kinase (dGTP:Uridine) (EC 2.7.1.48), encoded by ERR1022422.contigs.RAST.CDS.2223.
- dTTP + Uridine -> dTDP + proton + UMP in the cytosol. uridine kinase (dTTP:Uridine) (EC 2.7.1.48), encoded by ERR1022422.contigs.RAST.CDS.2223.
- alpha-D-Ribose 5-phosphate + uracil <-> Water + Pseudouridine 5-phosphate in the cytosol. yUMP synthetase (EC 4.2.1.70), encoded by ((ERR1022422.contigs.RAST.CDS.899 or ERR1022422.contigs.RAST.CDS.1756) and ERR1022422.contigs.RAST.CDS.2311) or (ERR1022422.contigs.RAST.CDS.3331 and unknown genes and ERR1022422.contigs.RAST.CDS.3059 and ERR1022422.contigs.RAST.CDS.3334).

Genes: ERR1022422.contigs.RAST.CDS.315, ERR1022422.contigs.RAST.CDS.316, ERR1022422.contigs.RAST.CDS.1693, ERR1022422.contigs.RAST.CDS.2850, ERR1022422.contigs.RAST.CDS.1692, ERR1022422.contigs.RAST.CDS.2527, ERR1022422.contigs.RAST.CDS.789, ERR1022422.contigs.RAST.CDS.2120, ERR1022422.contigs.RAST.CDS.790, ERR1022422.contigs.RAST.CDS.32, ERR1022422.contigs.RAST.CDS.788, ERR1022422.contigs.RAST.CDS.792, ERR1022422.contigs.RAST.CDS.2223, ERR1022422.contigs.RAST.CDS.3346, ERR1022422.contigs.RAST.CDS.899, ERR1022422.contigs.RAST.CDS.1756, ERR1022422.contigs.RAST.CDS.2311, ERR1022422.contigs.RAST.CDS.3331, ERR1022422.contigs.RAST.CDS.3059, ERR1022422.contigs.RAST.CDS.3334

Subsystem: Pyrimidine synthesis